# Do025061.1 targets

Organism: Dichanthelium oligosanthes
Source: PlantRegMap
Method: promoter scan with the factor's binding motif, no further support

Genes with the motif in their promoter (308):
Do000390.1, Do000414.1, Do000597.1, Do000748.1, Do001070.1, Do001078.1, Do001292.1, Do001367.1, Do001442.1, Do001673.1, Do001759.1, Do001767.1, Do001825.1, Do001890.1, Do002069.1, Do002123.1, Do002172.1, Do002218.1, Do002317.1, Do002350.1, Do002680.1, Do002759.1, Do002788.1, Do002967.1, Do002988.1,
Do003054.1, Do003072.1, Do003147.1, Do003196.1, Do003420.1, Do003565.1, Do003569.1, Do003684.1, Do003805.1, Do003944.1, Do003960.1, Do003991.1, Do004152.1, Do004162.1, Do004367.1, Do004610.1, Do004721.1, Do004797.1, Do004908.1, Do004967.1, Do005084.1, Do005090.1, Do005117.1, Do005140.1, Do005145.1,
Do005219.1, Do005236.1, Do005288.1, Do005300.1, Do005400.1, Do005526.1, Do005722.1, Do005792.1, Do005991.1, Do006098.1, Do006111.1, Do006127.1, Do006167.1, Do006286.1, Do006322.1, Do006677.1, Do006709.1, Do006971.1, Do007268.1, Do007292.1, Do007724.1, Do007778.1, Do007823.1, Do007869.1, Do008026.1,
Do008046.1, Do008102.1, Do008133.1, Do008213.1, Do008297.1, Do008485.1, Do008566.1, Do008687.1, Do008790.1, Do008830.1, Do009102.1, Do009147.1, Do009291.1, Do009308.1, Do009406.1, Do009705.1, Do009788.1, Do009792.1, Do009908.1, Do010038.1, Do010065.1, Do010396.1, Do010404.1, Do010464.1, Do010502.1,
Do010600.1, Do010607.1, Do010668.1, Do010672.1, Do010716.1, Do010763.1, Do010772.1, Do010786.1, Do011431.1, Do011517.1, Do011601.1, Do011814.1, Do011989.1, Do011992.1, Do012023.1, Do012024.1, Do012187.1, Do012416.1, Do012447.1, Do012479.1, Do012575.1, Do012718.1, Do012735.1, Do012740.1, Do012996.1,
Do013090.1, Do013165.1, Do013177.1, Do013274.1, Do013350.1, Do013611.1, Do013699.1, Do013881.1, Do013883.1, Do014009.1, Do014107.1, Do014175.1, Do014402.1, Do014435.1, Do014457.1, Do014609.1, Do014622.1, Do014627.1, Do014654.1, Do014690.1, Do014941.1, Do014988.1, Do015004.1, Do015016.1, Do015017.1,
Do015106.1, Do015152.1, Do015178.1, Do015243.1, Do015378.1, Do015677.1, Do015784.1, Do015910.1, Do015982.1, Do016113.1, Do016117.1, Do016380.1, Do016404.1, Do016413.1, Do016482.1, Do016536.1, Do016608.1, Do016679.1, Do016964.1, Do017146.1, Do017264.1, Do017333.1, Do017334.1, Do017416.1, Do017539.1,
Do017652.1, Do017687.1, Do017980.1, Do017995.1, Do018079.1, Do018130.1, Do018319.1, Do018338.1, Do018349.1, Do018350.1, Do018468.1, Do018679.1, Do018694.1, Do018940.1, Do019133.1, Do019329.1, Do019519.1, Do019549.1, Do019581.1, Do019816.1, Do019845.1, Do019850.1, Do019936.1, Do020016.1, Do020284.1,
Do020351.1, Do020562.1, Do020570.1, Do020702.1, Do020705.1, Do020820.1, Do020838.1, Do020862.1, Do020907.1, Do020928.1, Do020933.1, Do020935.1, Do020990.1, Do021164.1, Do021283.1, Do021379.1, Do021434.1, Do021449.1, Do021505.1, Do021531.1, Do021793.1, Do021822.1, Do021933.1, Do021958.1, Do021972.1,
Do022026.1, Do022198.1, Do022291.1, Do022346.1, Do022398.1, Do022462.1, Do022488.1, Do022613.1, Do023132.1, Do023175.1, Do023743.1, Do023977.1, Do024086.1, Do024113.1, Do024202.1, Do024323.1, Do024392.1, Do024398.1, Do024404.1, Do024474.1, Do024486.1, Do024498.1, Do024623.1, Do024640.1, Do024737.1,
Do024874.1, Do024991.1, Do025091.1, Do025195.1, Do025347.1, Do025414.1, Do025463.1, Do025564.1, Do025584.1, Do025683.1, Do025889.1, Do025909.1, Do025976.1, Do026195.1, Do026613.1, Do026648.1, Do026752.1, Do026783.1, Do026784.1, Do026802.1, Do026957.1, Do026969.1, Do026975.1, Do027002.1, Do027064.1,
Do027070.1, Do027230.1, Do027328.1, Do027346.1, Do027376.1, Do027418.1, Do027419.1, Do027571.1, Do027696.1, Do027776.1, Do027784.1, Do027857.1, Do027946.1, Do027974.1, Do028067.1, Do028155.1, Do028207.1, Do028253.1, Do028347.1, Do028368.1, Do028384.1, Do028811.1, Do028841.1, Do028949.1, Do028979.1,
Do029071.1, Do029215.1, Do029438.1, Do029568.1, Do029695.1, Do029865.1, Do029902.1, Do030078.1
